Organism: Streptomyces prasinopilosus. Proteins placed by automatic annotation (unreviewed entries).

Member: gamma-glutamyltransferase (EC 2.3.2.2); glutathione gamma-glutamate hydrolase (EC 3.4.19.13). Genes: SAMN05216505_102374 (A0A1G6M3Z7)
  an N-terminal (5-L-glutamyl)-[peptide] + an alpha-amino acid = 5-L-glutamyl amino acid + an N-terminal L-alpha-aminoacyl-[peptide] [RHEA:23904]
  an S-substituted glutathione + H2O = an S-substituted L-cysteinylglycine + L-glutamate [RHEA:59468]
  glutathione + H2O = L-cysteinylglycine + L-glutamate [RHEA:28807]

Pathway: glutathione metabolism (sulfur metabolism) in Streptomyces prasinopilosus.
